# Toluene degradation - Brachybacterium saurashtrense
KEGG pathway bsau00623
Organism: Brachybacterium saurashtrense (Prokaryotes > Bacteria > Actinomycetota > Brachybacterium)
Derived from the reference map by orthology, which does not show that the pathway is active here.
Class: Metabolism > Xenobiotics biodegradation and metabolism

## Reactions
- 3-Cresol => 2,3-Dihydroxytoluene. 3-Cresol + Oxygen + NADPH + H+ <=> 2,3-Dihydroxytoluene + NADP+ + H2O (R03566, EC 1.14.13.7). Catalysed by phenol 2-monooxygenase (NADPH): DWV08_11480.
- 3-Chloro-2-methyldienelactone => 3-Chloro-2-methylmaleylacetate. 3-Chloro-2-methyldienelactone + H2O <=> 3-Chloro-2-methylmaleylacetate (R09220, EC 3.1.1.45). Catalysed by carboxymethylenebutenolidase: DWV08_09805.
- 2-Chloro-5-methyl-cis-dienelactone => 2-Chloro-5-methylmaleylacetate. 2-Chloro-5-methyl-cis-dienelactone + H2O <=> 2-Chloro-5-methylmaleylacetate (R09222, EC 3.1.1.45). Catalysed by carboxymethylenebutenolidase: DWV08_09805.
